Organism: gamma proteobacterium SS-5, genome GCA_009497875.2 (Gammaproteobacteria); 6 of 6 orthologous groups of one pathway present.

- RnfA, Na+-translocating ferredoxin:NAD+ oxidoreductase RNF, RnfA subunit (COG4657; EC 7.2.1.2): D5125_03570 (QFY88634.1, 193 aa), D5125_12655 (QFY90265.1, 193 aa)
- RnfB, Na+-translocating ferredoxin:NAD+ oxidoreductase RNF, RnfB subunit (COG2878; EC 7.2.1.2): D5125_03565 (QFY88633.1, 193 aa), D5125_12620 (QFY91155.1, 278 aa)
- RnfC, Na+-translocating ferredoxin:NAD+ oxidoreductase  RNF, RnfC subunit (COG4656; EC 7.2.1.2): D5125_03560 (QFY88632.1, 577 aa), D5125_12635 (QFY90261.1, 447 aa)
- RnfD, Na+-translocating ferredoxin:NAD+ oxidoreductase  RNF, RnfD subunit (COG4658; EC 7.2.1.2): D5125_03555 (QFY88631.1, 347 aa), D5125_12640 (QFY90262.1, 350 aa)
- RnfE, Na+-translocating ferredoxin:NAD+ oxidoreductase  RNF, RnfE subunit (COG4660; EC 7.2.1.2): D5125_03545 (QFY88630.1, 241 aa), D5125_12650 (QFY90264.1, 215 aa)
- RnfG, Na+-translocating ferredoxin:NAD+ oxidoreductase RNF, RnfG subunit (COG4659; EC 7.2.1.2): D5125_03550 (QFY91042.2, 226 aa), D5125_12645 (QFY90263.1, 230 aa)

Pathway or system: Na+-translocating Fd:NADH oxidoreductase.
